Penicillin and cephalosporin biosynthesis - Kitasatospora setae
KEGG pathway ksk00311
Organism: Kitasatospora setae (Prokaryotes > Bacteria > Actinomycetota > Kitasatospora)
Derived from the reference map by orthology, which does not show that the pathway is active here.
Class: Metabolism > Biosynthesis of other secondary metabolites

Penicillins (Penams) and cephalosporins (cephems) are beta-lactam antibiotics containing 6-aminopenicillanate (6-APA) and 7-aminocephalosporanate (7-ACA) nuclei, respectively. 6-APA and 7-ACA are key intermediates for a variety of semisynthetic penicillin and cephalosporin derivatives. Penicillins are produced only by fungi, while cephalosporins (including cephamycins) are produced by fungi and bacteria. Both antibiotics are synthesized from L-2-aminoadipate, L-cysteine and L-valine through a common pathway. It starts with the condensation of these three amino acids by the non-ribosomal peptide synthetase to form the tripeptide delta-(L-2-aminoadipyl)-L-cysteinyl-D-valine (ACV). The linear ACV tripeptide is then converted to bicyclic isopenicillin N by isopenicillin N synthase, in which the beta-lactam ring is formed. Isopenicillin N is the branch point of penicillin and cephalosporin pathways.

Reactions:
- Isopenicillin N <=> Penicillin N (R04147, EC 5.1.1.17). Catalysed by isopenicillin-N epimerase: KSE_61030, KSE_67160.
- Cephalosporin C => Deacetylcephalosporin C. Cephalosporin C + H2O <=> Deacetylcephalosporin C + Acetate (R03062, EC 3.1.1.41). Catalysed by cephalosporin-C deacetylase: axe1 (KSE_04670), axe2 (KSE_10120).
- Penicillin => 6-Aminopenicillanate. Penicillin + H2O <=> Carboxylate + 6-Aminopenicillanate (R02170, EC 3.5.1.11). Catalysed by penicillin G amidase: KSE_45820.
- Penicillin => Penicilloic acid. Penicillin + H2O <=> Penicilloic acid (R06363, EC 3.5.2.6). Catalysed by beta-lactamase class A: KSE_57690.
